Protein modification > phosphorylation > protein serine/threonine phosphatase superfamily > PPP Fe-Zn-dependent phosphatase families > PP2A-class  phosphatase complexes
Tarenaya hassleriana, MapMan bin assignment (PLAZA 5.0)

Identifier: 18.4.25.1.2
Parent bin: Protein modification > phosphorylation > protein serine/threonine phosphatase superfamily > PPP Fe-Zn-dependent phosphatase families
Child terms with annotated genes: Protein modification > phosphorylation > protein serine/threonine phosphatase superfamily > PPP Fe-Zn-dependent phosphatase families > PP2A-class  phosphatase complexes > scaffold component A (3); Protein modification > phosphorylation > protein serine/threonine phosphatase superfamily > PPP Fe-Zn-dependent phosphatase families > PP2A-class  phosphatase complexes > regulatory component B (4); Protein modification > phosphorylation > protein serine/threonine phosphatase superfamily > PPP Fe-Zn-dependent phosphatase families > PP2A-class  phosphatase complexes > regulatory component B1 (10); Protein modification > phosphorylation > protein serine/threonine phosphatase superfamily > PPP Fe-Zn-dependent phosphatase families > PP2A-class  phosphatase complexes > regulatory component B2 (6); Protein modification > phosphorylation > protein serine/threonine phosphatase superfamily > PPP Fe-Zn-dependent phosphatase families > PP2A-class  phosphatase complexes > catalytic component C (7)

Protein modification > phosphorylation > protein serine/threonine phosphatase superfamily > PPP Fe-Zn-dependent phosphatase families > PP2A-class  phosphatase complexes > scaffold component A (3):
- THA.LOC104821949
- THA.LOC104824034
- THA.LOC104805249

Protein modification > phosphorylation > protein serine/threonine phosphatase superfamily > PPP Fe-Zn-dependent phosphatase families > PP2A-class  phosphatase complexes > regulatory component B (4):
THA.LOC104817931 THA.LOC104813945 THA.LOC104812210 THA.LOC104805916

Protein modification > phosphorylation > protein serine/threonine phosphatase superfamily > PPP Fe-Zn-dependent phosphatase families > PP2A-class  phosphatase complexes > regulatory component B1 (10):
- THA.LOC104821755
- THA.LOC104809018
- THA.LOC104815041
- THA.LOC104824023
- THA.LOC104820217
- THA.LOC104826920
- THA.LOC104825528
- THA.LOC104824020
- THA.LOC104807730
- THA.LOC104809975

Protein modification > phosphorylation > protein serine/threonine phosphatase superfamily > PPP Fe-Zn-dependent phosphatase families > PP2A-class  phosphatase complexes > regulatory component B2 (6):
THA.LOC104801146, THA.LOC104801728, THA.LOC104802847, THA.LOC104805784, THA.LOC104818847, THA.LOC104821241

Protein modification > phosphorylation > protein serine/threonine phosphatase superfamily > PPP Fe-Zn-dependent phosphatase families > PP2A-class  phosphatase complexes > catalytic component C (7):
- THA.LOC104819719
- THA.LOC104802239
- THA.LOC104822943
- THA.LOC104821037
- THA.LOC104808798
- THA.LOC104802782
- THA.LOC104822079
